Propanoate metabolism in Thermus antranikianii DSM 12462
Subsystem of EMBL GEMs Thermus antranikianii DSM 12462, a genome-scale metabolic model of Thermus antranikianii DSM 12462. It holds 3 reactions and 4 genes.
The model file names no subsystems; reactions are grouped by the subsystem or pathway that their identifiers have in BiGG, VMH, KEGG or MetaCyc, so a group may be only a fragment of its pathway.

- ATP + CoA + Propionate (n-C3:0) -> AMP + Propanoyl-CoA + Diphosphate in the cytosol. Acetyl-CoA synthase (propionate) (EC 6.2.1.17), encoded by WP_028493071.1 or WP_051209139.1.
- ATP + Bicarbonate + Propanoyl-CoA -> ADP + H+ + (S)-Methylmalonyl-CoA + Phosphate in the cytosol. Propionyl-CoA carboxylase (EC 6.4.1.3), encoded by WP_028492879.1.
- CoA + NAD+ + (S)-Methylmalonate semialdehyde -> CO2 + NADH + Propanoyl-CoA in the cytosol. (S)-Methylmalonate semialdehyde:NAD+ oxidoreductase (CoA-propanoylating) (EC 1.2.1.27), encoded by WP_028493213.1.

Genes: WP_028493071.1, WP_051209139.1, WP_028493213.1, WP_028492879.1